Proline degradation in Uruburuella suis 125802

Genome GCF_022870845.1 (Betaproteobacteria); 2 of 2 orthologous groups present.

- AdhE, Succinate-semialdehyde dehydrogenase (COG1012; EC 1.2.1.16): LVJ78_RS01250 (WP_132953590.1, 466 aa), LVJ78_RS01485 (WP_132953547.1, 480 aa), LVJ78_RS02475 (WP_132954771.1, 871 aa), LVJ78_RS02870 (WP_132953457.1, 494 aa), LVJ78_RS03675 (WP_132953962.1, 486 aa), LVJ78_RS04335 (WP_132953799.1, 487 aa), LVJ78_RS04400 (WP_132953786.1, 477 aa), LVJ78_RS05270 (WP_132952476.1, 472 aa), LVJ78_RS06270 (WP_132954392.1, 447 aa), LVJ78_RS07325 (WP_132952972.1, 485 aa), LVJ78_RS10230 (WP_132952852.1, 476 aa)
- PutA, Proline dehydrogenase (COG0506; EC 1.5.5.2): LVJ78_RS05440 (WP_132952411.1, 1197 aa)
